Pathway: Arginine biosynthesis - Mumia qirimensis
KEGG pathway mqr00220
Organism: Mumia qirimensis (Prokaryotes > Bacteria > Actinomycetota > Mumia)
Genes are placed on KEGG's reference pathway by orthology. The organism may not use every step.
Only part of this genome's gene assignments is listed here.
Class: Metabolism > Amino acid metabolism

Ornithine-ammonia cycle (module M00978, complete in this genome)
Step 1: Ammonia => L-Glutamine. Reaction R00253.
Step 2: L-Glutamine => Carbamoyl phosphate. 2 ATP + L-Glutamine + HCO3- + H2O <=> 2 ADP + Orthophosphate + L-Glutamate + Carbamoyl phosphate (R00575, EC 6.3.5.5). Catalysed by carbamoyl-phosphate synthase large subunit: carB (AB3M34_10240); carbamoyl-phosphate synthase small subunit: carA (AB3M34_10235).
Step 3: Carbamoyl phosphate => L-Citrulline. Carbamoyl phosphate + L-Ornithine <=> Orthophosphate + L-Citrulline (R01398, EC 2.1.3.3). Catalysed by ornithine carbamoyltransferase: argF (AB3M34_10435).
Step 4: L-Citrulline => N-(L-Arginino)succinate. Reaction R01954.
Step 5: N-(L-Arginino)succinate => L-Arginine. N-(L-Arginino)succinate <=> Fumarate + L-Arginine (R01086, EC 4.3.2.1). Catalysed by argininosuccinate lyase: argH (AB3M34_10450).
Step 6: L-Arginine => CO2 + Ammonia. L-Arginine + 2 H2O <=> L-Ornithine + CO2 + 2 Ammonia (R13308, EC 3.5.3.27). Catalysed by arginine dihydrolase: ddaH (AB3M34_04195).

Further reactions
N-Acetyl-L-glutamate => N-Acetyl-L-glutamate 5-phosphate. ATP + N-Acetyl-L-glutamate <=> ADP + N-Acetyl-L-glutamate 5-phosphate (R02649, EC 2.7.2.8). Catalysed by acetylglutamate kinase: argB (AB3M34_10425).
N-Acetyl-L-glutamate 5-phosphate => N-Acetyl-L-glutamate 5-semialdehyde. N-Acetyl-L-glutamate 5-semialdehyde + Orthophosphate + NADP+ <=> N-Acetyl-L-glutamate 5-phosphate + NADPH + H+ (R03443, EC 1.2.1.38). Catalysed by N-acetyl-gamma-glutamyl-phosphate reductase: argC (AB3M34_10415).
L-Arginine => L-Ornithine + Urea. L-Arginine + H2O <=> L-Ornithine + Urea (R00551, EC 3.5.3.1). Catalysed by arginase: AB3M34_00920.
L-Arginine <=> L-Citrulline. L-Arginine + H2O <=> L-Citrulline + Ammonia (R00552, EC 3.5.3.6). Catalysed by arginine deiminase: arcA (AB3M34_13520).
L-Glutamine => Ammonia. L-Glutamine + H2O <=> L-Glutamate + Ammonia (R00256, EC 3.5.1.2, 6.3.5.5). Catalysed by carbamoyl-phosphate synthase large subunit: carB; carbamoyl-phosphate synthase small subunit: carA; phosphoribosylformylglycinamidine synthase subunit PurQ / glutaminase: purQ (AB3M34_02405).
2-Oxoglutarate => L-Glutamate. L-Aspartate + 2-Oxoglutarate <=> Oxaloacetate + L-Glutamate (R00355, EC 2.6.1.1). Catalysed by aspartate aminotransferase: AB3M34_15495.

Modules complete in this genome
Ornithine biosynthesis, glutamate => ornithine (M00028)
Ornithine-ammonia cycle (M00978)
